L-tryptophan biosynthesis in Pseudotamlana haliotis

Class: Amino-acid biosynthesis. Proteins placed by automatic annotation (unreviewed entries).

Sub-pathway: L-tryptophan from chorismate
Step 2 of 5: anthranilate phosphoribosyltransferase (EC 2.4.2.18). Genes: trpD (F6U93_04785, A0A6N6MGR7)
  N-(5-phospho-beta-D-ribosyl)anthranilate + diphosphate = 5-phospho-alpha-D-ribose 1-diphosphate + anthranilate [RHEA:11768]
Step 3 of 5: phosphoribosylanthranilate isomerase (EC 5.3.1.24). Genes: trpF (F6U93_04775, A0A6N6MI93)
  N-(5-phospho-beta-D-ribosyl)anthranilate = 1-(2-carboxyphenylamino)-1-deoxy-D-ribulose 5-phosphate [RHEA:21540]
Step 4 of 5: indole-3-glycerol-phosphate synthase (EC 4.1.1.48). Genes: trpC (F6U93_04780, A0A6N6MGS8)
  1-(2-carboxyphenylamino)-1-deoxy-D-ribulose 5-phosphate + H(+) = (1S,2R)-1-C-(indol-3-yl)glycerol 3-phosphate + CO2 + H2O [RHEA:23476]
Step 5 of 5: tryptophan synthase (EC 4.2.1.20). Genes: trpB (F6U93_04770, A0A6N6ME90), trpA (F6U93_04765, A0A6N6MHT2)
  (1S,2R)-1-C-(indol-3-yl)glycerol 3-phosphate + L-serine = D-glyceraldehyde 3-phosphate + L-tryptophan + H2O [RHEA:10532]
